Inositol phosphate metabolism in Camelus dromedarius
Subsystem of 9838 (GEMsforTrophicLevels), a genome-scale metabolic model of Camelus dromedarius. It holds 92 reactions and 105 genes.

1. HMR_7654, EC 2.7.4.21
   5-pp-inspP5 + H2O -> H+ + myo-inositol-hexakisphosphate + Pi  (nucleus)
   Genes: IP6K2 or IP6K1 or PPIP5K2 or PPIP5K1 or IP6K3

2. HMR_8800, EC 2.7.1.151
   1D-myo-inositol-1,3,4,6-tetrakisphosphate + ATP -> 1D-myo-inositol-1,3,4,5,6-pentakisphosphate + ADP + H+  (nucleus)
   Genes: IPMK

3. HMR_8836, EC 2.7.4.21
   1D-myo-inositol-bisdiphosphate-tetrakisphosphate + 2 H2O -> 1D-myo-inositol-1,3,4,5,6-pentakisphosphate + H+ + Pi + PPi  (nucleus)
   Genes: IP6K2 or IP6K1 or PPIP5K2 or PPIP5K1 or IP6K3

4. Phosphatidylinositol 4-Phosphate 3-Kinase, Endoplasmic Reticulum, EC 2.7.1.68
   ATP + 1-phosphatidyl-1D-myo-inositol-4-phosphate -> ADP + H+ + 1-phosphatidyl-1D-myo-inositol-3,4-bisphosphate  (endoplasmic reticulum)
   Genes: PIK3C2B
   Evidence: PMID 9830063

5. HMR_0663, EC 3.1.4.11
   H2O + PI pool -> 1,2-diacylglycerol-LD-PI pool + H+ + inositol-1-phosphate  (cytosol)
   Genes: PLCH1 or ENSCDRG00005000904 or ENSCDRG00005000926 or PLCG2 or PLCL2 or PLCD3 or PLCB4 or PLCB1 or PLCG1 or PLCL1 or PLCH2 or PLCE1 or PLCZ1 or PLCD1 or PLCB3 or PLCD4
   Evidence: PMID 11509606, 7356635

6. HMR_4308, EC 5.5.1.4
   inositol-1-phosphate -> glucose-6-phosphate  (cytosol)
   Genes: ISYNA1
   Evidence: PMID 12941308

7. HMR_6572, EC 5.5.1.4
   glucose-6-phosphate -> 1D-myo-inositol-3-phosphate  (cytosol)
   Genes: ISYNA1

8. HMR_6571, EC 3.1.3.25
   1D-myo-inositol-3-phosphate + H2O -> inositol + Pi  (cytosol)
   Genes: IMPA1 or ENSCDRG00005020337 or IMPA2

9. HMR_6539, EC 1.13.99.1
   inositol + O2 -> glucuronate + H+ + H2O  (cytosol)
   Genes: MIOX
   Evidence: PMID 15504367, 2226462, 6822903

10. HMR_6540, EC 3.1.3.25
   H2O + inositol-1-phosphate -> inositol + Pi  (cytosol)
   Genes: IMPA1 or ENSCDRG00005020337 or IMPA2
   Evidence: PMID 1319157, 2829849, 2906139, 2999094

11. HMR_6542, EC 2.7.1.137
   ATP + PI pool -> 1-phosphatidyl-1D-myo-inositol-3-phosphate + ADP + H+  (cytosol)
   Genes: PIK3C3

12. HMR_6543, EC 3.1.3.64
   1-phosphatidyl-1D-myo-inositol-3-phosphate + H2O -> PI pool + Pi  (cytosol)
   Genes: MTMR12 or MTM1
   Evidence: PMID 7556092

13. HMR_6546, EC 2.7.1.67
   ATP + PI pool -> 1-phosphatidyl-1D-myo-inositol-4-phosphate + ADP + H+  (cytosol)
   Genes: PI4K2A or PI4KB or PI4KA or PI4K2B
   Evidence: PMID 7556092

14. HMR_6547, EC 3.1.3.-
   1-phosphatidyl-1D-myo-inositol-4-phosphate + H2O -> PI pool + Pi  (cytosol)
   Genes: SGPP1 or INPPL1 or PLPPR5 or PMPCA or SGPP2 or PLPP6 or SACM1L or DUSP11 or TNS2 or PLPP7 or FIG4 or NT5DC3 or ENSCDRG00005007642 or PTPRQ or MTMR14 or CTDSPL2 or ENSCDRG00005012714 or INPP5F or MTMR2 or MTMR1 or PTPDC1 or MTMR7 or NT5M or MTMR6 or PHPT1
   Evidence: PMID 7556092

15. HMR_6579, EC 2.7.1.68
   ATP + PI pool -> 1-phosphatidyl-1D-myo-inositol-5-phosphate + ADP + H+  (cytosol)
   Genes: PIP5K1B or PIP5K1C or PIP5K1A or PIP5KL1
   Evidence: PMID 9211928, 10231032, 11493657, 10358929

16. HMR_6554, EC 2.7.1.149
   1-phosphatidyl-1D-myo-inositol-5-phosphate + ATP -> ADP + H+ + phosphatidylinositol-4,5-bisphosphate  (cytosol)
   Genes: PIP4K2A or PIP4K2C or PIP4K2B
   Evidence: PMID 9356448, 7567999, 11756679, 9295334, 7556092

17. HMR_6552, EC 3.1.3.36
   H2O + phosphatidylinositol-4,5-bisphosphate -> 1-phosphatidyl-1D-myo-inositol-4-phosphate + Pi  (cytosol)
   Genes: INPP5E or SYNJ1 or OCRL or INPP5B or SYNJ2

18. HMR_6548, EC 2.7.1.154
   1-phosphatidyl-1D-myo-inositol-4-phosphate + ATP -> 1-phosphatidyl-1D-myo-inositol-3,4-bisphosphate + ADP + H+  (cytosol)
   Genes: (PIK3C2B and PIK3C2A) or PIK3C2G or ENSCDRG00005016417

19. 1-Phosphatidyl-1D-Myo-Inositol-3, 4-Bisphosphate 4-Phosphohydrolase, EC 3.1.3.66
   1-phosphatidyl-1D-myo-inositol-3,4-bisphosphate + H2O -> 1-phosphatidyl-1D-myo-inositol-3-phosphate + Pi  (cytosol)
   Genes: INPP4B or INPP4A

20. HMR_6544, EC 2.7.1.150
   1-phosphatidyl-1D-myo-inositol-3-phosphate + ATP -> 1-phosphatidyl-myo-inositol-3,5-bisphosphate + ADP + H+  (cytosol)
   Genes: PIKFYVE
   Evidence: PMID 9211928, 10231032, 11493657, 10358929

21. HMR 6545, EC 3.1.3.-
   1-phosphatidyl-myo-inositol-3,5-bisphosphate + H2O -> 1-phosphatidyl-1D-myo-inositol-3-phosphate + Pi  (cytosol)
   Genes: SGPP1 or INPPL1 or PLPPR5 or PMPCA or SGPP2 or PLPP6 or SACM1L or DUSP11 or TNS2 or PLPP7 or FIG4 or NT5DC3 or ENSCDRG00005007642 or PTPRQ or MTMR14 or CTDSPL2 or ASB12 or ENSCDRG00005012714 or INPP5F or MTMR2 or MTMR1 or PTPDC1 or MTMR7 or NT5M or MTMR6 or PHPT1

22. HMR_8813, EC 2.7.1.68
   1-phosphatidyl-1D-myo-inositol-3-phosphate + ATP -> 1-phosphatidyl-1D-myo-inositol-3,4-bisphosphate + ADP + H+  (cytosol)
   Genes: PIP5K1B or PIP5K1C or PIP5K1A or PIP5KL1

23. Phosphatidylinositol-3, 4, 5-Trisphosphate 3-Phosphatase, EC 3.1.3.67
   1-phosphatidyl-1D-myo-inositol-3,4-bisphosphate + H2O -> 1-phosphatidyl-1D-myo-inositol-4-phosphate + Pi  (cytosol)
   Genes: PTEN or ENSCDRG00005021581

24. HMR_6551, EC 2.7.1.68
   1-phosphatidyl-1D-myo-inositol-4-phosphate + ATP -> ADP + H+ + phosphatidylinositol-4,5-bisphosphate  (cytosol)
   Genes: PIP5K1B or PIP5K1C or PIP5K1A or PIP5KL1

25. HMR_6553, EC 3.1.3.78
   H2O + phosphatidylinositol-4,5-bisphosphate -> 1-phosphatidyl-1D-myo-inositol-5-phosphate + Pi  (cytosol)
   Genes: PIP4P1 or PIP4P2

26. Phosphatidylinositol-3, 4, 5-Trisphosphate 3-Phosphatase, EC 3.1.3.67
   1-phosphatidyl-1D-myo-inositol-5-phosphate + H2O -> PI pool + Pi  (cytosol)
   Genes: PTEN or ENSCDRG00005021581
   Evidence: PMID 7556092, 9367831

27. HMR_6587, EC 2.7.1.137
   1-phosphatidyl-1D-myo-inositol-5-phosphate + ATP -> 1-phosphatidyl-myo-inositol-3,5-bisphosphate + ADP + H+  (cytosol)
   Genes: PIK3C3
   Evidence: PMID 9211928, 9043658, 11493657, 10358929

28. HMR_8824, EC 2.7.1.137
   1-phosphatidyl-1D-myo-inositol-5-phosphate + ATP -> ADP + H+ + phosphatidylinositol-3,5-bisphosphate  (cytosol)
   Genes: PIK3C3

29. HMR_6591, EC 3.1.3.-
   H2O + phosphatidylinositol-3,5-bisphosphate -> 1-phosphatidyl-1D-myo-inositol-5-phosphate + Pi  (cytosol)
   Genes: SGPP1 or INPPL1 or PLPPR5 or PMPCA or SGPP2 or PLPP6 or SACM1L or DUSP11 or TNS2 or PLPP7 or FIG4 or NT5DC3 or ENSCDRG00005007642 or PTPRQ or MTMR14 or CTDSPL2 or ENSCDRG00005012714 or INPP5F or MTMR2 or MTMR1 or PTPDC1 or MTMR7 or NT5M or MTMR6 or PHPT1
   Evidence: PMID 7556092

30. 1-Phosphatidylinositol-4-Phosphate 5-Kinase, EC 2.7.1.68
   ATP + phosphatidylinositol-3,5-bisphosphate -> ADP + H+ + phosphatidylinositol-3,4,5-trisphosphate  (cytosol)
   Genes: PIP5K1B or PIP5K1C or PIP5K1A or PIP5KL1
   Evidence: PMID 9211928, 10231032, 11493657, 10358929

31. HMR_6556, EC 3.1.3.67
   H2O + phosphatidylinositol-3,4,5-trisphosphate -> phosphatidylinositol-4,5-bisphosphate + Pi  (cytosol)
   Genes: PTEN or ENSCDRG00005021581

32. HMR_6555, EC 2.7.1.153
   ATP + phosphatidylinositol-4,5-bisphosphate -> ADP + H+ + phosphatidylinositol-3,4,5-trisphosphate  (cytosol)
   Genes: (PIK3CA and PIK3R1) or PIK3CB or PIK3CG or PIK3R2 or HCST or PIK3CD or ENSCDRG00005016417 or PIK3R3

33. HMR_6557, EC 3.1.3.-
   H2O + phosphatidylinositol-3,4,5-trisphosphate -> 1-phosphatidyl-1D-myo-inositol-3,4-bisphosphate + Pi  (cytosol)
   Genes: SGPP1 or INPPL1 or PLPPR5 or PMPCA or SGPP2 or PLPP6 or SACM1L or DUSP11 or TNS2 or PLPP7 or FIG4 or NT5DC3 or ENSCDRG00005007642 or PTPRQ or MTMR14 or CTDSPL2 or ASB12 or ENSCDRG00005012714 or INPP5F or MTMR2 or MTMR1 or PTPDC1 or MTMR7 or NT5M or MTMR6 or PHPT1
   Evidence: PMID 7556092

34. HMR_6592, EC 2.7.1.68
   1-phosphatidyl-1D-myo-inositol-3,4-bisphosphate + ATP -> ADP + H+ + phosphatidylinositol-3,4,5-trisphosphate  (cytosol)
   Genes: PIP5K1B or PIP5K1C or PIP5K1A or PIP5KL1
   Evidence: PMID 9211928, 10231032, 11493657, 10358929

35. Phosphatidylinositol-3, 4, 5-Trisphosphate 3-Phosphatase, EC 3.1.3.67
   H2O + phosphatidylinositol-3,4,5-trisphosphate -> phosphatidylinositol-3,5-bisphosphate + Pi  (cytosol)
   Genes: PTEN or ENSCDRG00005021581
   Evidence: PMID 7556092

36. HMR_6559, EC 3.1.4.11
   H2O + phosphatidylinositol-4,5-bisphosphate -> 1,2-diacylglycerol-LD-PI pool + D-myo-inositol-1,4,5-trisphosphate + H+  (cytosol)
   Genes: PLCH1 or ENSCDRG00005000904 or ENSCDRG00005000926 or PLCG2 or PLCL2 or PLCD3 or PLCB4 or PLCB1 or PLCG1 or PLCL1 or PLCH2 or PLCE1 or PLCZ1 or PLCD1 or PLCB3 or PLCD4

37. HMR_6560, EC 3.1.3.56
   D-myo-inositol-1,4,5-trisphosphate + H2O -> 1D-myo-inositol-1,4-bisphosphate + Pi  (cytosol)
   Genes: INPP5A or INPP5K or ENSCDRG00005012322

38. HMR_6561, EC 3.1.3.57
   1D-myo-inositol-1,4-bisphosphate + H2O -> 1D-myo-inositol-4-phosphate + Pi  (cytosol)
   Genes: INPP1

39. HMR_6562, EC 3.1.3.25
   1D-myo-inositol-4-phosphate + H2O -> inositol + Pi  (cytosol)
   Genes: IMPA1 or ENSCDRG00005020337 or IMPA2

40. HMR_8806
   1D-myo-inositol-1,4-bisphosphate + H2O -> inositol-1-phosphate + Pi  (cytosol)

41. HMR_6563, EC 2.7.1.127
   ATP + D-myo-inositol-1,4,5-trisphosphate -> 1D-myo-inositol-1,3,4,5-tetrakisphosphate + ADP + H+  (cytosol)
   Genes: ITPKB or ITPKC or ITPKA

42. HMR_6565, EC 3.1.3.56, 3.1.3.86
   1D-myo-inositol-1,3,4,5-tetrakisphosphate + H2O -> 1D-myo-inositol-1,3,4-trisphosphate + Pi  (cytosol)
   Genes: INPP5A or INPP5D or INPP5K or ENSCDRG00005012322

43. HMR_6566, EC 2.7.1.159
   1D-myo-inositol-1,3,4-trisphosphate + ATP -> 1D-myo-inositol-1,3,4,5-tetrakisphosphate + ADP + H+  (cytosol)
   Genes: ITPK1

44. HMR_6567, EC 2.7.1.159
   1D-myo-inositol-1,3,4-trisphosphate + ATP -> 1D-myo-inositol-1,3,4,6-tetrakisphosphate + ADP + H+  (cytosol)
   Genes: ITPK1

45. HMR_6568, EC 2.7.1.140
   1D-myo-inositol-1,3,4,6-tetrakisphosphate + ATP -> 1D-myo-inositol-1,3,4,5,6-pentakisphosphate + ADP + H+  (cytosol)
   Genes: IPMK

46. HMR_6575, EC 2.7.1.134
   1D-myo-inositol-1,3,4,5,6-pentakisphosphate + ADP + H+ <-> 1D-myo-inositol-3,4,5,6-tetrakisphosphate + ATP  (cytosol)
   Genes: ITPK1

47. HMR_6576, EC 2.7.1.158
   1D-myo-inositol-1,3,4,5,6-pentakisphosphate + ATP -> ADP + H+ + myo-inositol-hexakisphosphate  (cytosol)
   Genes: IPPK

48. HMR_7652, EC 2.7.4.21
   ATP + myo-inositol-hexakisphosphate -> 5-pp-inspP5 + ADP  (cytosol)
   Genes: IP6K2 or IP6K1 or PPIP5K2 or PPIP5K1 or IP6K3

49. HMR_7655, EC 3.6.1.52
   5-pp-inspP5 + H2O -> H+ + myo-inositol-hexakisphosphate + Pi  (cytosol)
   Genes: NUDT3 or ENSCDRG00005020080 or ENSCDRG00005020098 or ENSCDRG00005020498

50. HMR_7656, EC 2.7.4.24
   5-pp-inspP5 + ATP -> 1D-myo-inositol-bisdiphosphate-tetrakisphosphate + ADP  (cytosol)
   Genes: PPIP5K2 or PPIP5K1

51. HMR_8835, EC 2.7.4.21
   1D-myo-inositol-bisdiphosphate-tetrakisphosphate + 2 H2O -> 1D-myo-inositol-1,3,4,5,6-pentakisphosphate + H+ + Pi + PPi  (cytosol)
   Genes: IP6K2 or IP6K1 or PPIP5K2 or PPIP5K1 or IP6K3

52. HMR_10067
   1D-myo-inositol-1,3,4,5,6-pentakisphosphate + H2O -> 1D-myo-inositol-1,4,5,6-tetrakisphosphate + Pi  (cytosol)
   Genes: IPMK

53. HMR_6574, EC 2.7.1.151
   1D-myo-inositol-1,4,5,6-tetrakisphosphate + ATP -> 1D-myo-inositol-1,3,4,5,6-pentakisphosphate + ADP + H+  (cytosol)
   Genes: IPMK

54. HMR_10068
   1D-myo-inositol-1,4,5,6-tetrakisphosphate + H2O -> D-myo-inositol-1,4,5-trisphosphate + Pi  (cytosol)

55. HMR_6573, EC 2.7.1.151
   ATP + D-myo-inositol-1,4,5-trisphosphate -> 1D-myo-inositol-1,4,5,6-tetrakisphosphate + ADP + H+  (cytosol)
   Genes: IPMK

56. HMR_6569, EC 3.1.3.57
   1D-myo-inositol-1,3,4-trisphosphate + H2O -> 1D-myo-inositol-3,4-bisphosphate + Pi  (cytosol)
   Genes: INPP1

57. HMR_6570, EC 3.1.3.66
   1D-myo-inositol-3,4-bisphosphate + H2O -> 1D-myo-inositol-3-phosphate + Pi  (cytosol)
   Genes: INPP4B or INPP4A

58. HMR_8801
   1D-myo-inositol-1,3,4-trisphosphate + H2O -> inositol-1,3-bisphosphate + Pi  (cytosol)

59. HMR_8802
   H2O + inositol-1,3-bisphosphate -> inositol-1-phosphate + Pi  (cytosol)
   Genes: MTM1

60. HMR_8822, EC 3.1.4.11
   1-phosphatidyl-1D-myo-inositol-4-phosphate + H2O -> 1,2-diacylglycerol-LD-PI pool + 1D-myo-inositol-1,4-bisphosphate + H+  (cytosol)
   Genes: PLCH1 or ENSCDRG00005000904 or ENSCDRG00005000926 or PLCG2 or PLCL2 or PLCD3 or PLCB4 or PLCB1 or PLCG1 or PLCL1 or PLCH2 or PLCE1 or PLCZ1 or PLCD1 or PLCB3 or PLCD4

61. HMR_8815, EC 2.7.1.68
   1-phosphatidyl-1D-myo-inositol-3-phosphate + ATP -> ADP + H+ + phosphatidylinositol-3,5-bisphosphate  (cytosol)
   Genes: PIP5K1B or PIP5K1C or PIP5K1A or PIP5KL1

62. 1-Phosphatidylinositol-4-Phosphate 5-Kinase, EC 2.7.1.68
   ATP + PI pool -> 1-phosphatidyl-1D-myo-inositol-5-phosphate + ADP + H+  (Golgi apparatus)
   Genes: PIP5K1B or PIP5K1C or PIP5K1A or PIP5KL1
   Evidence: PMID 9211928, 10231032, 11493657, 10358929

63. Phosphatidylinositol-3, 4, 5-Trisphosphate 3-Phosphatase, EC 3.1.3.67
   1-phosphatidyl-1D-myo-inositol-5-phosphate + H2O -> PI pool + Pi  (Golgi apparatus)
   Genes: PTEN or ENSCDRG00005021581
   Evidence: PMID 7556092, 9367831

64. HMR_6588, EC 2.7.1.137
   1-phosphatidyl-1D-myo-inositol-5-phosphate + ATP -> 1-phosphatidyl-myo-inositol-3,5-bisphosphate + ADP + H+  (Golgi apparatus)
   Genes: PIK3C3
   Evidence: PMID 9211928, 9043658, 11493657, 10358929

65. HMR_6581, EC 2.7.1.68
   ATP + PI pool -> 1-phosphatidyl-1D-myo-inositol-5-phosphate + ADP + H+  (endoplasmic reticulum)
   Genes: PIP5K1B or PIP5K1C or PIP5K1A or PIP5KL1
   Evidence: PMID 9211928, 10231032, 11493657, 10358929

66. HMR_6585, EC 3.1.3.67
   1-phosphatidyl-1D-myo-inositol-5-phosphate + H2O -> PI pool + Pi  (endoplasmic reticulum)
   Genes: PTEN or ENSCDRG00005021581
   Evidence: PMID 7556092, 9367831

67. HMR_8827, EC 2.7.1.154
   ATP + PI pool -> 1-phosphatidyl-1D-myo-inositol-3-phosphate + ADP + H+  (endoplasmic reticulum)
   Genes: (PIK3C2B and PIK3C2A) or PIK3C2G

68. HMR_6589, EC 2.7.1.137
   1-phosphatidyl-1D-myo-inositol-5-phosphate + ATP -> 1-phosphatidyl-myo-inositol-3,5-bisphosphate + ADP + H+  (endoplasmic reticulum)
   Genes: PIK3C3
   Evidence: PMID 9211928, 9043658, 11493657, 10358929

69. HMR_8825, EC 2.7.1.154
   1-phosphatidyl-1D-myo-inositol-5-phosphate + ATP -> ADP + H+ + phosphatidylinositol-3,5-bisphosphate  (endoplasmic reticulum)
   Genes: (PIK3C2B and PIK3C2A) or PIK3C2G

70. HMR_8799, EC 2.7.1.151
   1D-myo-inositol-1,3,4,5-tetrakisphosphate + ATP -> 1D-myo-inositol-1,3,4,5,6-pentakisphosphate + ADP + H+  (nucleus)
   Genes: IPMK

71. HMR_8803, EC 2.7.1.151
   1D-myo-inositol-1,4,5,6-tetrakisphosphate + ATP -> 1D-myo-inositol-1,3,4,5,6-pentakisphosphate + ADP + H+  (nucleus)
   Genes: IPMK

72. HMR_8804, EC 2.7.1.151
   ATP + D-myo-inositol-1,4,5-trisphosphate -> 1D-myo-inositol-1,4,5,6-tetrakisphosphate + ADP + H+  (nucleus)
   Genes: IPMK

73. HMR_8805, EC 2.7.1.151
   ATP + D-myo-inositol-1,4,5-trisphosphate -> 1D-myo-inositol-1,3,4,5-tetrakisphosphate + ADP + H+  (nucleus)
   Genes: IPMK

74. HMR_8807, EC 3.1.3.67
   H2O + phosphatidylinositol-3,4,5-trisphosphate -> phosphatidylinositol-4,5-bisphosphate + Pi  (nucleus)
   Genes: PTEN

75. HMR_8816
   ATP + phosphatidylinositol-4,5-bisphosphate -> ADP + H+ + phosphatidylinositol-3,4,5-trisphosphate  (nucleus)
   Genes: PIK3CA or PIK3CB or PIK3CG or PIK3CD

76. HMR_8808
   H2O + phosphatidylinositol-3,4,5-trisphosphate -> 1-phosphatidyl-1D-myo-inositol-3,4-bisphosphate + Pi  (nucleus)
   Genes: INPPL1 or INPP5D

77. HMR_8809
   1-phosphatidyl-1D-myo-inositol-3,4-bisphosphate + H2O -> 1-phosphatidyl-1D-myo-inositol-4-phosphate + Pi  (nucleus)
   Genes: MTM1

78. HMR_8819
   1-phosphatidyl-1D-myo-inositol-4-phosphate + ATP -> 1-phosphatidyl-1D-myo-inositol-3,4-bisphosphate + ADP + H+  (nucleus)
   Genes: (PIK3C2B and PIK3C2A) or PIK3C2G

79. HMR_8810
   1-phosphatidyl-1D-myo-inositol-3,4-bisphosphate + H2O -> 1-phosphatidyl-1D-myo-inositol-3-phosphate + Pi  (nucleus)
   Genes: INPP4B or INPP4A

80. HMR_8812
   1-phosphatidyl-1D-myo-inositol-3-phosphate + H2O -> PI pool + Pi  (nucleus)
   Genes: MTM1

81. HMR_8829
   ATP + PI pool -> 1-phosphatidyl-1D-myo-inositol-3-phosphate + ADP + H+  (nucleus)
   Genes: PIK3C3

82. HMR_8814
   1-phosphatidyl-1D-myo-inositol-3-phosphate + ATP -> 1-phosphatidyl-1D-myo-inositol-3,4-bisphosphate + ADP + H+  (nucleus)
   Genes: PIP5K1B or PIP5K1C or PIP5K1A or PIP5KL1

83. HMR_8811
   1-phosphatidyl-1D-myo-inositol-3,4-bisphosphate + ATP -> ADP + H+ + phosphatidylinositol-3,4,5-trisphosphate  (nucleus)
   Genes: PIP5K1B or PIP5K1C or PIP5K1A or PIP5KL1

84. HMR_8830
   ATP + PI pool -> 1-phosphatidyl-1D-myo-inositol-4-phosphate + ADP + H+  (nucleus)
   Genes: PI4K2A or PI4KB or PI4KA or PI4K2B

85. HMR_8820
   1-phosphatidyl-1D-myo-inositol-4-phosphate + H2O -> PI pool + Pi  (nucleus)

86. HMR_8831
   ATP + PI pool -> 1-phosphatidyl-1D-myo-inositol-5-phosphate + ADP + H+  (nucleus)
   Genes: PIP5K1B or PIP5K1C or PIP5K1A or PIP5KL1

87. HMR_8826
   1-phosphatidyl-1D-myo-inositol-5-phosphate + ATP -> ADP + H+ + phosphatidylinositol-4,5-bisphosphate  (nucleus)
   Genes: PIP4K2A or PIP4K2C or PIP4K2B

88. HMR_8817
   H2O + phosphatidylinositol-4,5-bisphosphate -> 1-phosphatidyl-1D-myo-inositol-4-phosphate + Pi  (nucleus)
   Genes: INPP5E or SYNJ1 or OCRL or INPP5B or SYNJ2

89. HMR_8821
   1-phosphatidyl-1D-myo-inositol-4-phosphate + ATP -> ADP + H+ + phosphatidylinositol-4,5-bisphosphate  (nucleus)
   Genes: PIP5K1B or PIP5K1C or PIP5K1A or PIP5KL1

90. HMR_8818, EC 3.1.4.11
   H2O + phosphatidylinositol-4,5-bisphosphate -> D-myo-inositol-1,4,5-trisphosphate + H+ + 1,2-diacylglycerol-LD-PI pool  (nucleus)
   Genes: ENSCDRG00005000904 or ENSCDRG00005000926 or PLCG2 or PLCD3 or PLCB4 or PLCB1 or PLCG1 or PLCE1 or PLCZ1 or PLCD1 or PLCB3 or PLCD4

91. HMR_8823, EC 3.1.4.11
   1-phosphatidyl-1D-myo-inositol-4-phosphate + H2O -> 1D-myo-inositol-1,4-bisphosphate + H+ + 1,2-diacylglycerol-LD-PI pool  (nucleus)
   Genes: PLCB1

92. HMR_8833, EC 3.1.4.11
   H2O + PI pool -> H+ + inositol-1-phosphate + 1,2-diacylglycerol-LD-PI pool  (nucleus)
   Genes: PLCB1